L-tryptophan degradation via kynurenine pathway in Lachnellula subtilissima

Class: Amino-acid degradation. Proteins placed by automatic annotation (unreviewed entries).

Sub-pathway: L-kynurenine from L-tryptophan
Step 2 of 2: arylformamidase (EC 3.5.1.9). Genes: BNA7 (LSUB1_G001665, A0A8H8UFA3)
  N-formyl-L-kynurenine + H2O = L-kynurenine + formate + H(+) [RHEA:13009]
